A KEGG organism pathway
Organism: Aphidius gifuensis (Eukaryotes > Animals > Insects > Hymenoptera)
Genes are placed on KEGG's reference pathway by orthology. The organism may not use every step.

Interactions and regulation (reference wiring, genes placed by orthology):
* Key: -> activation, -| inhibition, => induced expression, =| repressed expression, --- binding, -+- dissociation, ..> indirect effect, -/- lost interaction, ... state change.
* Fadd -> Dredd
* Dredd -> Drice/122855699 [CASP7]
* HtrA2 -| Diap2 group (Diap2, Det, 122850505 [XIAP], 122850929 [XIAP])
* Diap2 group -| Drice/122855699 [CASP7]
* Septin4 -| Diap2 group
* CytC -> 122851639 [APAF1]
* 122852662 [WGN]/122855505 [WGN] -> bsk (indirect effect)
* bsk -> 122851639 [APAF1] (indirect effect)
* 122850402 [BIRC7_8] group (122850402 [BIRC7_8], 122850487 [BIRC7_8], 122850491 [BIRC7_8], 122850860 [BIRC7_8], 122850885 [BIRC7_8], 122850900 [BIRC7_8], 122850913 [BIRC7_8], 122853825 [BIRC7_8], 122856375 [BIRC7_8], 122856416 [BIRC7_8], 122857991 [BIRC7_8], 122859852 [BIRC7_8], 122859870 [BIRC7_8], 122859903 [BIRC7_8], 122859921 [BIRC7_8], 122860107 [BIRC7_8], 122860337 [BIRC7_8]) -| Drice/122855699 [CASP7]

Genes:
* Fadd (122856009): uncharacterized protein LOC122856009 [K02373]
* Dredd (122861074): caspase-8-like [K04398; EC 3.4.22.61]
* Drice (122848118): caspase-1 [K04397; EC 3.4.22.60]
* 122855699: caspase-1-like isoform X1 [K04397; EC 3.4.22.60]
* 122860020: uncharacterized protein LOC122860020 [K04570]
* CytC (122857536): cytochrome c [K08738]
* 122851639: uncharacterized protein LOC122851639 isoform X1 [K02084]
* HtrA2 (122854409): serine protease HTRA2, mitochondrial isoform X1 [K08669; EC 3.4.21.108]
* Septin4 (122857409): septin-2 isoform X1 [K16943]
* Diap2 (122857990): baculoviral IAP repeat-containing protein 7-like [K16060]
* 122850505: baculoviral IAP repeat-containing protein 7-A-like [K04725; EC 2.3.2.27]
* 122850929: baculoviral IAP repeat-containing protein 7-like [K04725; EC 2.3.2.27]
* Det (122857690): baculoviral IAP repeat-containing protein 5-like [K08731]
* 122852662: tumor necrosis factor receptor superfamily member wengen-like [K16679]
* 122855505: tumor necrosis factor receptor superfamily member wengen-like [K16679]
* bsk (122861066): stress-activated protein kinase JNK [K04440; EC 2.7.11.24]
* 122850402: baculoviral IAP repeat-containing protein 7-like [K16061]
* 122850487: baculoviral IAP repeat-containing protein 3-like [K16061]
* 122850491: death-associated inhibitor of apoptosis 1-like [K16061]
* 122850860: death-associated inhibitor of apoptosis 1-like [K16061]
* 122850885: E3 ubiquitin-protein ligase XIAP-like [K16061]
* 122850900: baculoviral IAP repeat-containing protein 7-A-like [K16061]
* 122850913: death-associated inhibitor of apoptosis 1-like [K16061]
* 122853825: death-associated inhibitor of apoptosis 1-like [K16061]
* 122856375: E3 ubiquitin-protein ligase XIAP-like [K16061]
* 122856416: death-associated inhibitor of apoptosis 1-like [K16061]
* 122857991: death-associated inhibitor of apoptosis 1-like [K16061]
* 122859852: death-associated inhibitor of apoptosis 1-like [K16061]
* 122859870: death-associated inhibitor of apoptosis 1-like [K16061]
* 122859903: baculoviral IAP repeat-containing protein 2-like [K16061]
* 122859921: baculoviral IAP repeat-containing protein 3-like [K16061]
* 122860107: death-associated inhibitor of apoptosis 1-like [K16061]
* 122860337: inhibitor of apoptosis protein-like [K16061]
* Atg6 (122854917): beclin-1-like protein isoform X1 [K08334]
* Bruce (122855861): baculoviral IAP repeat-containing protein 6 isoform X1 [K10586; EC 2.3.2.23]

Name of this pathway: Apoptosis - multiple species - Aphidius gifuensis
KEGG pathway agif04215
Class: Cellular Processes > Cell growth and death
